A KEGG organism pathway
Organism: Lentilactobacillus curieae (Prokaryotes > Bacteria > Bacilli > Lentilactobacillus)
Derived from the reference map by orthology, which does not show that the pathway is active here.

[Reactions]
  L-Leucine <=> 4-Methyl-2-oxopentanoate. L-Leucine + 2-Oxoglutarate <=> 4-Methyl-2-oxopentanoate + L-Glutamate (R01090, EC 2.6.1.42). Catalysed by branched-chain amino acid aminotransferase: PL11_000735.
  Enzyme N6-(dihydrolipoyl)lysine => Enzyme N6-(lipoyl)lysine. Enzyme N6-(dihydrolipoyl)lysine + NAD+ <=> Enzyme N6-(lipoyl)lysine + NADH + H+ (R07618, EC 1.8.1.4). Catalysed by dihydrolipoyl dehydrogenase: PL11_000595.
  Acetyl-CoA <=> Acetoacetyl-CoA. 2 Acetyl-CoA <=> CoA + Acetoacetyl-CoA (R00238, EC 2.3.1.9). Catalysed by acetyl-CoA C-acetyltransferase: PL11_004625.
  Acetyl-CoA + Acetoacetyl-CoA => (S)-3-Hydroxy-3-methylglutaryl-CoA. (S)-3-Hydroxy-3-methylglutaryl-CoA + CoA <=> Acetyl-CoA + H2O + Acetoacetyl-CoA (R01978, EC 2.3.3.10). Catalysed by hydroxymethylglutaryl-CoA synthase: PL11_009650.
  L-Valine <=> 3-Methyl-2-oxobutanoic acid. L-Valine + 2-Oxoglutarate <=> 3-Methyl-2-oxobutanoic acid + L-Glutamate (R01214, EC 2.6.1.42). Catalysed by branched-chain amino acid aminotransferase: PL11_000735.
  L-Isoleucine <=> (S)-3-Methyl-2-oxopentanoic acid. L-Isoleucine + 2-Oxoglutarate <=> (S)-3-Methyl-2-oxopentanoic acid + L-Glutamate (R02199, EC 2.6.1.42). Catalysed by branched-chain amino acid aminotransferase: PL11_000735.

Name of this pathway: Valine, leucine and isoleucine degradation - Lentilactobacillus curieae
KEGG pathway lcu00280
Class: Metabolism > Amino acid metabolism
